EMBL GEMs Alloscardovia macacae UMA81212: Tyrosine, Tryptophan, and Phenylalanine Metabolism
Organism: Alloscardovia macacae UMA81212
14 reactions and 13 genes.
The model file names no subsystems; reactions are grouped by the subsystem or pathway that their identifiers have in BiGG, VMH, KEGG or MetaCyc, so a group may be only a fragment of its pathway.

- D-Erythrose 4-phosphate + H2O + Phosphoenolpyruvate → 2-Dehydro-3-deoxy-D-arabino-heptonate 7-phosphate + Phosphate in the cytosol. 3-deoxy-D-arabino-heptulosonate 7-phosphate synthetase (EC 2.5.1.54), encoded by WP_086106568.1 or WP_086106590.1.
- 2-Dehydro-3-deoxy-D-arabino-heptonate 7-phosphate → 3-Dehydroquinate + Phosphate in the cytosol. 3-dehydroquinate synthase (EC 4.2.3.4), encoded by WP_086107061.1.
- 3-Dehydroquinate → 3-Dehydroshikimate + H2O in the cytosol. 3-dehydroquinate dehydratase, irreversible (EC 4.2.1.10), encoded by WP_086106251.1 or WP_086107060.1.
- 3-Dehydroshikimate + H+ + NADPH ⇌ NADP+ + Shikimate in the cytosol. Shikimate dehydrogenase (EC 1.1.1.282), encoded by WP_086105793.1.
- ATP + Shikimate → ADP + H+ + Shikimate 5-phosphate in the cytosol. Shikimate kinase (EC 2.7.1.71), no gene assigned.
- Phosphoenolpyruvate + Shikimate 5-phosphate ⇌ 5-O-(1-Carboxyvinyl)-3-phosphoshikimate + Phosphate in the cytosol. 3-phosphoshikimate 1-carboxyvinyltransferase (EC 2.5.1.19), encoded by WP_086106995.1.
- 5-O-(1-Carboxyvinyl)-3-phosphoshikimate → Chorismate + Phosphate in the cytosol. Chorismate synthase (EC 4.2.3.5), encoded by WP_086107062.1.
- Chorismate → Prephenate in the cytosol. Chorismate mutase (EC 5.4.99.5), encoded by WP_086106845.1.
- NAD+ + Prephenate → 3-(4-Hydroxyphenyl)pyruvate + CO2 + NADH in the cytosol. Prephenate dehydrogenase (EC 1.3.1.12), encoded by WP_086106846.1.
- 2-Oxoglutarate + L-Tyrosine ⇌ 3-(4-Hydroxyphenyl)pyruvate + L-Glutamate in the cytosol. Tyrosine transaminase (EC 2.6.1.1, 2.6.1.5, 2.6.1.57), encoded by WP_086106791.1.
- 2-Oxoglutarate + L-Phenylalanine ⇌ L-Glutamate + Phenylpyruvate in the cytosol. Phenylalanine transaminase (EC 2.6.1.9), encoded by WP_086106627.1 or WP_086106791.1.
- CoA + Phenylpyruvate + Ferredoxin (oxidized form 4:2) ⇌ CO2 + H+ + Phenylacetyl-CoA + Ferredoxin (reduced form 4:2) in the cytosol. Indolepyruvate ferredoxin oxidoreductase (phenylpyvurate), no gene assigned.
- H+ + Prephenate → CO2 + H2O + Phenylpyruvate in the cytosol. Prephenate dehydratase (EC 4.2.1.91), encoded by WP_086106845.1.
- Indole + L-Serine → H2O + L-Tryptophan in the cytosol. Tryptophan synthase (indole) (EC 4.2.1.20), encoded by WP_086105862.1.